Alpha-ribazole biosynthesis in Mycobacterium parmense

Class: Nucleoside biosynthesis. Proteins placed by automatic annotation (unreviewed entries).

Sub-pathway: alpha-ribazole from 5,6-dimethylbenzimidazole
Step 1 of 2: nicotinate-nucleotide--dimethylbenzimidazole phosphoribosyltransferase (EC 2.4.2.21). Genes: cobT (MPRM_08680, A0A7I7YQM9)
  5,6-dimethylbenzimidazole + nicotinate beta-D-ribonucleotide = alpha-ribazole 5'-phosphate + nicotinate + H(+) [RHEA:11196]
